MapMan bin: Phytohormone action > signalling peptides > NCRP (non-cysteine-rich-peptide) category > PIP/PIPL-peptide activity
Species: Lotus japonicus
Database: MapMan bin assignment (MapMan store resource 543)
Identifier: 11.10.1.1
Parent bin: Phytohormone action > signalling peptides > NCRP (non-cysteine-rich-peptide) category
Child terms with annotated genes: Phytohormone action > signalling peptides > NCRP (non-cysteine-rich-peptide) category > PIP/PIPL-peptide activity > PIP/PIPL-precursor polypeptide (3); Phytohormone action > signalling peptides > NCRP (non-cysteine-rich-peptide) category > PIP/PIPL-peptide activity > PIP/PIPL peptide receptor (RLK7) (2)

Phytohormone action > signalling peptides > NCRP (non-cysteine-rich-peptide) category > PIP/PIPL-peptide activity > PIP/PIPL-precursor polypeptide (3):
lotjagi5g1v0326900_lc, lotjagi4g1v0099800, lotjagi4g1v0099700

Phytohormone action > signalling peptides > NCRP (non-cysteine-rich-peptide) category > PIP/PIPL-peptide activity > PIP/PIPL peptide receptor (RLK7) (2):
- lotjagi1g1v0412900
- lotjagi1g1v0665100
